One subsystem of EMBL GEMs Neiella marina J221, a genome-scale metabolic model of Neiella marina J221: 12 reactions and 18 genes.
The model file names no subsystems; reactions are grouped by the subsystem or pathway that their identifiers have in BiGG, VMH, KEGG or MetaCyc, so a group may be only a fragment of its pathway.

reaction | equation | compartment | EC | gene rule | PMID
Fumarate reductase | Fumarate + Menaquinol 8 → Menaquinone 8 + Succinate | cytosol | - | WP_087506880.1 and WP_087506881.1 and WP_087506882.1 and WP_087506883.1 | -
Succinyl-CoA synthetase (ADP-forming) | ATP + CoA + Succinate ⇌ ADP + Phosphate + Succinyl-CoA | cytosol | 6.2.1.5 | WP_087505595.1 and WP_087505596.1 | -
Fumarate reductase | 2-Demethylmenaquinol 8 + Fumarate → 2-Demethylmenaquinone 8 + Succinate | cytosol | 1.3.99.1 | WP_087506880.1 and WP_087506881.1 and WP_087506882.1 and WP_087506883.1 | -
Fumarase | Fumarate + H2O ⇌ L-Malate | cytosol | 4.2.1.2 | WP_087505167.1 | -
Malate dehydrogenase | L-Malate + NAD+ ⇌ H+ + NADH + Oxaloacetate | cytosol | 1.1.1.37 | WP_087507102.1 | -
Citrate synthase | Acetyl-CoA + H2O + Oxaloacetate → Citrate + CoA + H+ | cytosol | 2.3.3.3 | WP_087505588.1 | -
Aconitase | Citrate ⇌ Isocitrate | cytosol | 4.2.1.3 | WP_087507132.1 | -
Aconitase (half-reaction B, Isocitrate hydro-lyase) | Cis-Aconitate + H2O ⇌ Isocitrate | cytosol | 4.2.1.3 | WP_087507132.1 | -
Isocitrate dehydrogenase (NADP) | Isocitrate + NADP+ ⇌ 2-Oxoglutarate + CO2 + NADPH | cytosol | 1.1.1.42 | WP_087506520.1 | -
2-Oxogluterate dehydrogenase | 2-Oxoglutarate + CoA + NAD+ → CO2 + NADH + Succinyl-CoA | cytosol | 2.3.1.61 | WP_087505453.1 and WP_087505593.1 and WP_087505594.1 | -
Aconitase (half-reaction A, Citrate hydro-lyase) | Citrate ⇌ Cis-Aconitate + H2O | cytosol | 4.2.1.3 | WP_087507132.1 | -
Succinate dehydrogenase | FADH2 + Fumarate → FAD + Succinate | cytosol | 1.3.5.1 | WP_087505589.1 and WP_087505590.1 and WP_087505591.1 and WP_087505592.1 | -

Genes: WP_087507132.1, WP_087505453.1, WP_087505593.1, WP_087505594.1, WP_087505588.1, WP_087506880.1, WP_087506881.1, WP_087506882.1, WP_087506883.1, WP_087505167.1, WP_087506520.1, WP_087507102.1, WP_087505589.1, WP_087505590.1, WP_087505591.1, WP_087505592.1, WP_087505595.1, WP_087505596.1

Subsystem: Citric Acid Cycle